CRISPR-Cas system in Tichowtungia aerotolerans S-5007

Genome GCF_009905215.1 (Other_Bacteria); 8 of 46 orthologous groups present.

- Cas3, CRISPR-Cas type I system-associated endonuclease/helicase Cas3 (COG1203): GT409_RS09530 (WP_160628864.1, 726 aa)
- Cas2, CRISPR/Cas system-associated endoribonuclease Cas2 (COG1343): GT409_RS09565 (WP_160628871.1, 97 aa)
- Cas4, CRISPR/Cas system-associated exonuclease Cas4, RecB family (COG1468): GT409_RS09555 (WP_160628869.1, 206 aa), GT409_RS09815 (WP_160628916.1, 314 aa)
- Cas1, CRISPR-Cas system-associated integrase Cas1 (COG1518): GT409_RS09560 (WP_160628870.1, 340 aa), GT409_RS15015 (WP_160629865.1, 307 aa)
- Cas5, CRISPR/Cas system-associated protein Cas5, RAMP superfamily (COG1688): GT409_RS09535 (WP_160628865.1, 209 aa)
- Cas9, CRISPR-Cas system type-II protein Cas9 (COG3513): GT409_RS15020 (WP_160629866.1, 1476 aa)
- Cas7, CRISPR-Cas system type I effector complex subunit Cas7,  RAMP superfamily (COG3649): GT409_RS09545 (WP_160628867.1, 285 aa)
- Cas8c, CRISPR-Cas system type I-C effector complex large subunit Cas8c (COG5941): GT409_RS09540 (WP_160628866.1, 563 aa)
Not found in this genome: Csm5 (COG1332), Cmr4 (COG1336), Csm3 (COG1337), Cas10 (COG1353), Cmr1 (COG1367), Csm2 (COG1421), Csx1 (COG1517), Csm4 (COG1567), Cas6 (COG1583), Cmr6 (COG1604), Cmr3 (COG1769), Cas7 (COG1857), Cas3 (COG2254), Cmr5 (COG3337), Csa3 (COG3415), Csm6 (COG4006), Cas4 (COG4343), Cas6a (COG5551), Cas10d (COG5930), Cas12a (COG5931), Cas3f (COG5932), Cas5f (COG5933), Cas6e (COG5934), Cas6f (COG5935), Cas7f (COG5936), Cas8a4 (COG5937), Cas8b1 (COG5938), Cas8b2 (COG5939), Cas8b3 (COG5940), Cas8e (COG5942), Cas8f (COG5943), Cas8g1 (COG5944), Csb1gr7 (COG5945), Csb5gr5 (COG5946), Csc1gr5 (COG5947), Csc2gr7 (COG5948), Cse2gr11 (COG5949), Csx10gr5 (COG5950)
